# Protein modification > glycosylation > N-linked glycosylation > oligosaccharyl transferase (OST) complex > component DGL1

Organism: Physcomitrium patens
Source: MapMan bin assignment (MapMan store resource 542)

Genes assigned to this bin (1):
- pp3c24_6930v3.1

Identifier: 18.1.1.5.5
Parent bin: Protein modification > glycosylation > N-linked glycosylation > oligosaccharyl transferase (OST) complex
